Lipid A biosynthesis in Shigella dysenteriae Sd197

Genome GCF_000012005.1 (Gammaproteobacteria); 9 of 9 orthologous groups present.

- LpxA, Acyl-[acyl carrier protein]--UDP-N-acetylglucosamine O-acyltransferase (COG1043; EC 2.3.1.129): SDY_RS00970 (WP_000565966.1, 262 aa)
  a (3R)-hydroxyacyl-[ACP] + UDP-N-acetyl-alpha-D-glucosamine = a UDP-3-O-[(3R)-3-hydroxyacyl]-N-acetyl-alpha-D-glucosamine + holo-[ACP]
- LpxC, UDP-3-O-acyl-N-acetylglucosamine deacetylase (COG0774; EC 3.5.1.108): SDY_RS00625 (WP_000595482.1, 305 aa)
  a UDP-3-O-[(3R)-3-hydroxyacyl]-N-acetyl-alpha-D-glucosamine + H2O = a UDP-3-O-[(3R)-3-hydroxyacyl]-alpha-D-glucosamine + acetate
- LpxD, UDP-3-O-[3-hydroxymyristoyl] glucosamine N-acyltransferase (COG1044; EC 2.3.1.191): SDY_RS00960 (WP_001139279.1, 341 aa)
  a UDP-3-O-[(3R)-3-hydroxyacyl]-alpha-D-glucosamine + a (3R)-hydroxyacyl-[ACP] = a UDP-2-N,3-O-bis[(3R)-3-hydroxyacyl]-alpha-D-glucosamine + holo-[ACP] + H(+)
- LpxB, Lipid A disaccharide synthetase (COG0763; EC 2.4.1.182): SDY_RS00975 (WP_000139657.1, 382 aa)
  a lipid X + a UDP-2-N,3-O-bis[(3R)-3-hydroxyacyl]-alpha-D-glucosamine = a lipid A disaccharide + UDP + H(+)
- LpxK, Tetraacyldisaccharide-1-P 4'-kinase (Lipid A 4'-kinase) (COG1663; EC 2.7.1.130): SDY_RS11475 (WP_000570528.1, 328 aa)
  a lipid A disaccharide + ATP = a lipid IVA + ADP + H(+)
- KdsA, 3-deoxy-D-manno-octulosonic acid (KDO) 8-phosphate synthase (COG2877; EC 2.5.1.55): SDY_RS06215 (WP_000811065.1, 284 aa)
  D-arabinose 5-phosphate + phosphoenolpyruvate + H2O = 3-deoxy-alpha-D-manno-2-octulosonate-8-phosphate + phosphate
- KdsB, CMP-2-keto-3-deoxyoctulosonic acid synthetase (COG1212; EC 2.7.7.38): SDY_RS11460 (WP_000011593.1, 248 aa)
  3-deoxy-alpha-D-manno-oct-2-ulosonate + CTP = CMP-3-deoxy-beta-D-manno-octulosonate + diphosphate
- KdtA, 3-deoxy-D-manno-octulosonic-acid transferase (COG1519; EC 2.4.99.12;EC 2.4.99.13): SDY_RS20030 (WP_000891557.1, 425 aa)
  a lipid IVA + CMP-3-deoxy-beta-D-manno-octulosonate = an alpha-Kdo-(2->6)-lipid IVA + CMP + H(+); an alpha-Kdo-(2->6)-lipid IVA + CMP-3-deoxy-beta-D-manno-octulosonate = an alpha-Kdo-(2->4)-alpha-Kdo-(2->6)-lipid IVA + CMP + H(+)
- LpxP, Palmitoleoyl-ACP: Kdo2-lipid-IV acyltransferase (COG1560; EC 2.3.1.242): SDY_RS05630 (WP_000448373.1, 323 aa), SDY_RS11240 (WP_005021633.1, 306 aa), SDY_RS12650 (WP_000484406.1, 306 aa), SDY_RS23645 (WP_004996485.1, 314 aa)
  (9Z)-hexadecenoyl-[ACP] + alpha-Kdo-(2->4)-alpha-Kdo-(2->6)-lipid IVA (E. coli) = (9Z)-hexadecenoyl-(Kdo)2-lipid IVA (E. coli) + holo-[ACP]
